Disease: Tn polyagglutination syndrome
Species: Mus musculus
Database: Rat Genome Database disease ontology annotations
Description: A hematopoietic system disease that is characterized by red blood cells that agglutinate upon exposure to almost all human sera, but not to autologous serum or the sera of newborns and has material basis in somatic mutation in the C1GALT1C1 gene on chromosome Xq24.
Identifier: DOID:0080520
Synonyms: Galactosyltransferase Deficiency; POLYAGGLUTINABLE ERYTHROCYTE SYNDROME; TN POLYAGGLUTINATION SYNDROME, SOMATIC; TNPS; Tn Syndrome
Parent terms: is a syndrome; is a polyagglutination
Evidence codes: ISO sequence orthology

Genes annotated directly (1):
- C1galt1c1 (C1GALT1-specific chaperone 1): ISO from CTD; ISO from OMIM
